Organism: Colletotrichum simmondsii. Proteins placed by automatic annotation (unreviewed entries).

Member: molybdopterin synthase (EC 2.8.1.12). Genes: cnxH (CSIM01_07033, A0A135RTC8)
  2 [molybdopterin-synthase sulfur-carrier protein]-C-terminal-Gly-aminoethanethioate + cyclic pyranopterin phosphate + H2O = molybdopterin + 2 [molybdopterin-synthase sulfur-carrier protein]-C-terminal Gly-Gly + 2 H(+) [RHEA:26333]
Member: molybdopterin molybdotransferase (EC 2.10.1.1); molybdopterin adenylyltransferase (EC 2.7.7.75). Genes: CSIM01_01040 (A0A135S076)
  adenylyl-molybdopterin + molybdate = Mo-molybdopterin + AMP + H(+) [RHEA:35047]
  molybdopterin + ATP + H(+) = adenylyl-molybdopterin + diphosphate [RHEA:31331]
Member: molybdopterin-synthase adenylyltransferase (EC 2.7.7.80); molybdopterin synthase sulfurtransferase (EC 2.8.1.11). Genes: uba4 (CSIM01_07681, A0A135TZS3)
  [molybdopterin-synthase sulfur-carrier protein]-C-terminal Gly-Gly + ATP + H(+) = [molybdopterin-synthase sulfur-carrier protein]-C-terminal Gly-Gly-AMP + diphosphate [RHEA:43616]
  [molybdopterin-synthase sulfur-carrier protein]-C-terminal Gly-Gly-AMP + S-sulfanyl-L-cysteinyl-[cysteine desulfurase] + AH2 = [molybdopterin-synthase sulfur-carrier protein]-C-terminal-Gly-aminoethanethioate + L-cysteinyl-[cysteine desulfurase] + A + AMP + 2 H(+) [RHEA:48612]
Member: cyclic pyranopterin monophosphate synthase (EC 4.6.1.17); GTP 3',8-cyclase (EC 4.1.99.22). Genes: CSIM01_02198 (A0A135RZR9)
  (8S)-3',8-cyclo-7,8-dihydroguanosine 5'-triphosphate = cyclic pyranopterin phosphate + diphosphate [RHEA:49580]
  GTP + AH2 + S-adenosyl-L-methionine = (8S)-3',8-cyclo-7,8-dihydroguanosine 5'-triphosphate + 5'-deoxyadenosine + L-methionine + A + H(+) [RHEA:49576]
Other members. Genes: cnxG (CSIM01_01681, A0A135TRY5)

Pathway: molybdopterin biosynthesis (cofactor biosynthesis) in Colletotrichum simmondsii.
